Riboflavin biosynthesis in Corynebacterium pseudogenitalium ATCC 33035

Class: Cofactor biosynthesis. Proteins placed by automatic annotation (unreviewed entries).

Sub-pathway: 2-hydroxy-3-oxobutyl phosphate from D-ribulose 5-phosphate
Step 1 of 1: 3,4-dihydroxy-2-butanone-4-phosphate synthase (EC 4.1.99.12); GTP cyclohydrolase II (EC 3.5.4.25). Genes: ribB (HMPREF0305_10268, E2S166)
  D-ribulose 5-phosphate = (2S)-2-hydroxy-3-oxobutyl phosphate + formate + H(+) [RHEA:18457]
  GTP + 4 H2O = 2,5-diamino-6-hydroxy-4-(5-phosphoribosylamino)-pyrimidine + formate + 2 phosphate + 3 H(+) [RHEA:23704]

Sub-pathway: 5-amino-6-(D-ribitylamino)uracil from GTP
Step 2 of 4: diaminohydroxyphosphoribosylaminopyrimidine deaminase (EC 3.5.4.26); 5-amino-6-(5-phosphoribosylamino)uracil reductase (EC 1.1.1.193). Genes: ribD (HMPREF0305_10270, E2S168)
  2,5-diamino-6-hydroxy-4-(5-phosphoribosylamino)-pyrimidine + H2O + H(+) = 5-amino-6-(5-phospho-D-ribosylamino)uracil + NH4(+) [RHEA:21868]
  5-amino-6-(5-phospho-D-ribitylamino)uracil + NADP(+) = 5-amino-6-(5-phospho-D-ribosylamino)uracil + NADPH + H(+) [RHEA:17845]

Sub-pathway: riboflavin from 2-hydroxy-3-oxobutyl phosphate and 5-amino-6-(D-ribitylamino)uracil
Step 1 of 2: 6,7-dimethyl-8-ribityllumazine synthase (EC 2.5.1.78). Genes: ribH (HMPREF0305_10267, E2S165)
  (2S)-2-hydroxy-3-oxobutyl phosphate + 5-amino-6-(D-ribitylamino)uracil = 6,7-dimethyl-8-(1-D-ribityl)lumazine + phosphate + 2 H2O + H(+) [RHEA:26152]
